RAB41: predicted functional interactions
Reactome functional interaction network. Organism: Homo sapiens.

RAB41 has a predicted functional interaction (classifier score) with RAB17 (0.90), RAB19 (0.92), RAB1A (0.92), RAB1B (0.92), RAB1C (0.89), RAB43 (0.92), RAB5A (0.90), RAB5B (0.94), RAB5C (0.94), RAB6B (0.96), RAB6C (0.93), RAB7A (0.90), RAB9B (0.92), TRAPPC3L (0.92), VPS26A (0.90), VPS26B (0.90), VPS53 (0.89).